# Cell cycle organisation > mitosis and meiosis > meiotic recombination > meiotic double strand break initiation > accessory protein (PRD2/MEI4)

Organism: Asparagus officinalis
Source: MapMan bin assignment (PLAZA 5.0)

Genes assigned to this bin (2):
- evm.TU.AsparagusV1_05.3411.V1.1
- evm.TU.AsparagusV1_05.3412.V1.1

Identifier: 13.3.5.2.3
Parent bin: Cell cycle organisation > mitosis and meiosis > meiotic recombination > meiotic double strand break initiation
